Urea cycle in Clarias batrachus

Class: Nitrogen metabolism. Proteins placed by automatic annotation (unreviewed entries).

Sub-pathway: (N(omega)-L-arginino)succinate from L-aspartate and L-citrulline
Step 1 of 1: argininosuccinate synthase (EC 6.3.4.5). Genes: ass1 (U6A076)
  L-citrulline + L-aspartate + ATP = 2-(N(omega)-L-arginino)succinate + AMP + diphosphate + H(+) [RHEA:10932]

Sub-pathway: L-ornithine and urea from L-arginine
Step 1 of 1: arginase (EC 3.5.3.1). Genes: arg1 (I1ZAJ9), arg2 (U5YR48)
  L-arginine + H2O = urea + L-ornithine [RHEA:20569]

Not placed at a step:
Other members. Genes: otc (I6TG70)
